One subsystem of AGORA2 Vibrio sinaloensis DSM 21326, a genome-scale metabolic model of Vibrio sinaloensis DSM 21326, version 2.01: 4 reactions and 3 genes.

reaction | equation | compartment | EC | gene rule | PMID
Aminobutyraldehyde Dehydrogenase | 4-Aminobutanal + Water + Nicotinamide adenine dinucleotide -> 4-Aminobutanoate + 2 proton + Nicotinamide adenine dinucleotide - reduced | cytosol | 1.2.1.-, 1.2.1.19, 1.2.1.3 | RH45_RS17520 or RH45_RS16530 | -
4-Aminobutyraldehyde:nad[c]+ oxidoreductase | 4-Aminobutanal + Water + Nicotinamide adenine dinucleotide phosphate <-> 4-Aminobutanoate + 2 proton + Nicotinamide adenine dinucleotide phosphate - reduced | cytosol | 1.2.1.3 | RH45_RS17520 or RH45_RS16530 | -
Beta-Aminopropion Aldehyde:NAD+ Oxidoreductase | beta-Aminopropion aldehyde + Water + Nicotinamide adenine dinucleotide -> beta-alanine + 2 proton + Nicotinamide adenine dinucleotide - reduced | cytosol | - | RH45_RS16530 or RH45_RS17520 | -
B-alanine-pyruvate aminotransferase | beta-alanine + Pyruvate <-> L-alanine + 3-oxopropanoate | cytosol | 2.6.1.18 | RH45_RS20750 | -

Subsystem: Beta-alanine metabolism